GMP biosynthesis in Pirellula staleyi DSM 6068

Class: Purine metabolism. Proteins placed by automatic annotation (unreviewed entries).

Sub-pathway: GMP from XMP (L-Gln route)
Step 1 of 1: GMP synthase (glutamine-hydrolyzing) (EC 6.3.5.2). Genes: guaA (Psta_2814, D2R7Q4)
  XMP + L-glutamine + ATP + H2O = GMP + L-glutamate + AMP + diphosphate + 2 H(+) [RHEA:11680]
